One subsystem of AGORA2 Leptotrichia hongkongensis JMUB5056, a genome-scale metabolic model of Leptotrichia hongkongensis JMUB5056, version 2.01: 23 reactions and 16 genes.
Reactions are grouped by the subsystem they have in other AGORA2 strains.

reaction | equation | compartment | EC | gene rule | PMID
Carbamoyl-Phosphate Synthase (Glutamine-Hydrolysing) | 2 ATP + L-glutamine + H2O + Bicarbonate -> 2 ADP + Carbamoyl phosphate + L-glutamate + 2 H+ + phosphate | cytoplasm | 6.3.5.5 | Leptotrichia_hongkongensis_JMUB5056__.RAST.CDS.717 and Leptotrichia_hongkongensis_JMUB5056__.RAST.CDS.718 | -
aspartate carbamoyltransferase | L-aspartate + Carbamoyl phosphate -> N-Carbamoyl-L-aspartate + H+ + phosphate | cytoplasm | 2.1.3.2 | Leptotrichia_hongkongensis_JMUB5056__.RAST.CDS.1389 | -
Dihydroorotase | (S)-dihydroorotate + H2O <-> N-Carbamoyl-L-aspartate + H+ | cytoplasm | 3.5.2.3 | Leptotrichia_hongkongensis_JMUB5056__.RAST.CDS.1385 | -
CTP Synthase (Glutamine) | ATP + L-glutamine + H2O + UTP -> ADP + CTP + L-glutamate + 2 H+ + phosphate | cytoplasm | 6.3.4.2 | Leptotrichia_hongkongensis_JMUB5056__.RAST.CDS.235 | -
dihydoorotic acid dehydrogenase (quinone8) | (S)-dihydroorotate + Ubiquinone-8 -> Orotate + Ubiquinol-8 | cytoplasm | 1.3.5.2 | Leptotrichia_hongkongensis_JMUB5056__.RAST.CDS.280 and unknown gene | -
Orotidine-5-phosphate pyrophosphate phosphoribosyltransferase | Orotate + 5-Phospho-alpha-D-ribose 1-diphosphate -> Orotidine 5-phosphate + Diphosphate | cytoplasm | 2.4.2.10 | Leptotrichia_hongkongensis_JMUB5056__.RAST.CDS.1384 | -
Orotidine-5-Phosphate Decarboxylase | H+ + Orotidine 5-phosphate -> CO2 + UMP | cytoplasm | 4.1.1.23 | Leptotrichia_hongkongensis_JMUB5056__.RAST.CDS.1387 | -
dihydroorotic acid (menaquinone-8) | (S)-dihydroorotate + Menaquinone 8 -> Menaquinol 8 + Orotate | cytoplasm | 1.3.5.2 | unknown gene and Leptotrichia_hongkongensis_JMUB5056__.RAST.CDS.280 | -
Uridine Kinase (ATP:Uridine) | ATP + Uridine -> ADP + H+ + UMP | cytoplasm | 2.7.1.213, 2.7.1.48 | Leptotrichia_hongkongensis_JMUB5056__.RAST.CDS.1243 | -
cytidine kinase (dCTP:Cytidine) | Cytidine + dCTP -> CMP + dCDP + H+ | cytoplasm | 2.7.1.48 | Leptotrichia_hongkongensis_JMUB5056__.RAST.CDS.1243 | -
cytidine kinase (dUTP:Cytidine) | Cytidine + dUTP -> CMP + dUDP + H+ | cytoplasm | 2.7.1.48 | Leptotrichia_hongkongensis_JMUB5056__.RAST.CDS.1243 | -
cytidine kinase (dATP:Cytidine) | Cytidine + dATP -> CMP + dADP + H+ | cytoplasm | 2.7.1.48 | Leptotrichia_hongkongensis_JMUB5056__.RAST.CDS.1243 | -
cytidine kinase (dGTP:Cytidine) | Cytidine + dGTP -> CMP + dGDP + H+ | cytoplasm | 2.7.1.48 | Leptotrichia_hongkongensis_JMUB5056__.RAST.CDS.1243 | -
cytidine kinase (dTTP:Cytidine) | Cytidine + dTTP -> CMP + dTDP + H+ | cytoplasm | 2.7.1.48 | Leptotrichia_hongkongensis_JMUB5056__.RAST.CDS.1243 | -
uridine kinase (GTP:Uridine) | GTP + Uridine -> GDP + H+ + UMP | cytoplasm | 2.7.1.48 | Leptotrichia_hongkongensis_JMUB5056__.RAST.CDS.1243 | -
uridine kinase (ITP:Uridine) | ITP(3-) + Uridine -> H+ + IDP(3-) + UMP | cytoplasm | 2.7.1.48 | Leptotrichia_hongkongensis_JMUB5056__.RAST.CDS.1243 | -
uridine kinase (UTP:Uridine) | Uridine + UTP -> H+ + UDP + UMP | cytoplasm | 2.7.1.48 | Leptotrichia_hongkongensis_JMUB5056__.RAST.CDS.1243 | -
uridine kinase (dCTP:Uridine) | dCTP + Uridine -> dCDP + H+ + UMP | cytoplasm | 2.7.1.48 | Leptotrichia_hongkongensis_JMUB5056__.RAST.CDS.1243 | -
uridine kinase (dUTP:Uridine) | dUTP + Uridine -> dUDP + H+ + UMP | cytoplasm | 2.7.1.48 | Leptotrichia_hongkongensis_JMUB5056__.RAST.CDS.1243 | -
uridine kinase (dATP:Uridine) | dATP + Uridine -> dADP + H+ + UMP | cytoplasm | 2.7.1.48 | Leptotrichia_hongkongensis_JMUB5056__.RAST.CDS.1243 | -
uridine kinase (dGTP:Uridine) | dGTP + Uridine -> dGDP + H+ + UMP | cytoplasm | 2.7.1.48 | Leptotrichia_hongkongensis_JMUB5056__.RAST.CDS.1243 | -
uridine kinase (dTTP:Uridine) | dTTP + Uridine -> dTDP + H+ + UMP | cytoplasm | 2.7.1.48 | Leptotrichia_hongkongensis_JMUB5056__.RAST.CDS.1243 | -
yUMP synthetase | alpha-D-Ribose 5-phosphate + uracil <-> H2O + Pseudouridine 5-phosphate | cytoplasm | 4.2.1.70 | (Leptotrichia_hongkongensis_JMUB5056__.RAST.CDS.1888 and Leptotrichia_hongkongensis_JMUB5056__.RAST.CDS.667) or (unknown gene and Leptotrichia_hongkongensis_JMUB5056__.RAST.CDS.1696 and Leptotrichia_hongkongensis_JMUB5056__.RAST.CDS.1509 and unknown gene and (Leptotrichia_hongkongensis_JMUB5056__.RAST.CDS.894 or Leptotrichia_hongkongensis_JMUB5056__.RAST.CDS.2250) and Leptotrichia_hongkongensis_JMUB5056__.RAST.CDS.2048) | -

Genes: Leptotrichia_hongkongensis_JMUB5056__.RAST.CDS.1389, Leptotrichia_hongkongensis_JMUB5056__.RAST.CDS.717, Leptotrichia_hongkongensis_JMUB5056__.RAST.CDS.718, Leptotrichia_hongkongensis_JMUB5056__.RAST.CDS.235, Leptotrichia_hongkongensis_JMUB5056__.RAST.CDS.280, Leptotrichia_hongkongensis_JMUB5056__.RAST.CDS.1385, Leptotrichia_hongkongensis_JMUB5056__.RAST.CDS.1387, Leptotrichia_hongkongensis_JMUB5056__.RAST.CDS.1384, Leptotrichia_hongkongensis_JMUB5056__.RAST.CDS.1243, Leptotrichia_hongkongensis_JMUB5056__.RAST.CDS.1888, Leptotrichia_hongkongensis_JMUB5056__.RAST.CDS.667, Leptotrichia_hongkongensis_JMUB5056__.RAST.CDS.1696, Leptotrichia_hongkongensis_JMUB5056__.RAST.CDS.1509, Leptotrichia_hongkongensis_JMUB5056__.RAST.CDS.894, Leptotrichia_hongkongensis_JMUB5056__.RAST.CDS.2250, Leptotrichia_hongkongensis_JMUB5056__.RAST.CDS.2048

Subsystem: Pyrimidine synthesis